Cobalamine/B12 biosynthesis in Dokdonella koreensis DS-123

Genome GCF_001632775.1 (Gammaproteobacteria); 2 of 24 orthologous groups present.

- CysG, Uroporphyrinogen-III C-methyltransferase (COG0007; EC 2.1.1.107): I596_RS07125 (WP_067645865.1, 482 aa)
  uroporphyrinogen III + 2 S-adenosyl-L-methionine = precorrin-2 + 2 S-adenosyl-L-homocysteine + H(+)
- PduO, Cob(II)alamin adenosyltransferase (COG2096; EC 2.5.1.17): I596_RS10055 (WP_067647223.1, 184 aa)
  (1) 2 cob(II)alamin + reduced [electron-transfer flavoprotein] + 2 ATP = 2 adenosylcob(III)alamin + 2 triphosphate + oxidized [electron-transfer flavoprotein] + 3 H(+). (2) 2 cob(II)yrinate a,c diamide + reduced [electron-transfer flavoprotein] + 2 ATP = 2 adenosylcob(III)yrinate a,c-diamide + 2 triphosphate + oxidized [electron-transfer flavoprotein] + 3 H(+)
Not found in this genome: CobF (COG2243), CobJ (COG1010), CobM (COG2875), CobK (COG2099), CobL (COG2241), CobL (COG2242), CobH (COG2082), CobB (COG1797), CobN (COG1429), CobT2 (COG4547), BtuR (COG2109), CobQ (COG1492), CbiB (COG1270), CobY (COG2266), CobU (COG2087), CobS (COG0368), CbiK (COG4822), SirB (COG2138), CbiG (COG2073), CbiD (COG1903), CobT (COG2038), CbiZ (COG1865)
